Valine, leucine and isoleucine biosynthesis in Aeromonas bestiarum
Subsystem of Aeromonas_bestiarum_S11_bc11__testmultiplegenomes_RAST_fbamodel_SEED_model (TheMEMOLab/SalmonMicrobialGenomeAtlas_SMGA), a genome-scale metabolic model of Aeromonas bestiarum. It holds 11 reactions and 14 genes.
The model file names no subsystems; reactions are grouped by the subsystem or pathway that their identifiers have in BiGG, VMH, KEGG or MetaCyc, so a group may be only a fragment of its pathway.

1. 2 3 Dihydroxy 3 methylpentanoate NADP plus oxidoreductase isomerizing, EC 1.1.1.86
   NADP + 2,3-Dihydroxy-3-methylvalerate <-> NADPH + H+ + (R)-3-Hydroxy-3-methyl-2-oxopentanoate  (cytosol_0)
   Genes: Aeromonas_bestiarum_S11_bc11__testmultiplegenomes.RAST.CDS.292

2. L-Valine:pyruvate aminotransferase, EC 2.6.1.66
   Pyruvate + L-Valine <-> L-Alanine + 3-Methyl-2-oxobutanoate  (cytosol_0)
   Genes: Aeromonas_bestiarum_S11_bc11__testmultiplegenomes.RAST.CDS.428

3. acetyl CoA 3 methyl 2 oxobutanoate C acetyltransferase thioester hydrolysing carboxymethyl forming, EC 2.3.3.13, 4.1.3.12
   H2O + Acetyl-CoA + 3-Methyl-2-oxobutanoate -> CoA + H+ + 2-Isopropylmalate  (cytosol_0)
   Genes: Aeromonas_bestiarum_S11_bc11__testmultiplegenomes.RAST.CDS.1247 or Aeromonas_bestiarum_S11_bc11__testmultiplegenomes.RAST.CDS.2014 or Aeromonas_bestiarum_S11_bc11__testmultiplegenomes.RAST.CDS.2015

4. 2-Isopropylmalate hydro-lyase, EC 4.2.1.33
   2-Isopropylmalate <-> H2O + 2-Isopropylmaleate  (cytosol_0)
   Genes: Aeromonas_bestiarum_S11_bc11__testmultiplegenomes.RAST.CDS.1244 or (Aeromonas_bestiarum_S11_bc11__testmultiplegenomes.RAST.CDS.1244 and Aeromonas_bestiarum_S11_bc11__testmultiplegenomes.RAST.CDS.1245) or Aeromonas_bestiarum_S11_bc11__testmultiplegenomes.RAST.CDS.1245

5. 3-Isopropylmalate hydro-lyase, EC 4.2.1.33
   3-Isopropylmalate <-> H2O + 2-Isopropylmaleate  (cytosol_0)
   Genes: Aeromonas_bestiarum_S11_bc11__testmultiplegenomes.RAST.CDS.1244 or (Aeromonas_bestiarum_S11_bc11__testmultiplegenomes.RAST.CDS.1245 and Aeromonas_bestiarum_S11_bc11__testmultiplegenomes.RAST.CDS.1244) or Aeromonas_bestiarum_S11_bc11__testmultiplegenomes.RAST.CDS.1245

6. 3-Isopropylmalate:NAD+ oxidoreductase, EC 1.1.1.85
   NAD + 3-Isopropylmalate <-> NADH + H+ + 2-isopropyl-3-oxosuccinate  (cytosol_0)
   Genes: Aeromonas_bestiarum_S11_bc11__testmultiplegenomes.RAST.CDS.1246

7. 2-Oxo-4-methyl-3-carboxypentanoate decarboxylation
   H+ + 2-isopropyl-3-oxosuccinate -> CO2 + 4MOP  (cytosol_0)
   Genes: unknown gene

8. 2 3 Dihydroxy 3 methylpentanoate hydro lyase, EC 4.2.1.9
   2,3-Dihydroxy-3-methylvalerate -> H2O + 3MOP  (cytosol_0)
   Genes: Aeromonas_bestiarum_S11_bc11__testmultiplegenomes.RAST.CDS.526

9. 2R 3S 3 methylmalate NAD plus oxidoreductase, EC 1.1.1.85
   NADH + CO2 + 2-Oxobutyrate <-> NAD + D-erythro-3-Methylmalate  (cytosol_0)
   Genes: Aeromonas_bestiarum_S11_bc11__testmultiplegenomes.RAST.CDS.1246

10. 2 3 Dihydroxy 3 methylbutanoate NADP plus oxidoreductase isomerizing, EC 1.1.1.86
   NADP + 2,3-Dihydroxy-isovalerate <-> NADPH + H+ + 2-Oxo-3-hydroxyisovalerate  (cytosol_0)
   Genes: Aeromonas_bestiarum_S11_bc11__testmultiplegenomes.RAST.CDS.292

11. pyruvate 2 oxobutanoate acetaldehydetransferase decarboxylating, EC 2.2.1.6
   Pyruvate + H+ + 2-Oxobutyrate -> CO2 + 2-Aceto-2-hydroxybutanoate  (cytosol_0)
   Genes: Aeromonas_bestiarum_S11_bc11__testmultiplegenomes.RAST.CDS.3743 or (Aeromonas_bestiarum_S11_bc11__testmultiplegenomes.RAST.CDS.523 or Aeromonas_bestiarum_S11_bc11__testmultiplegenomes.RAST.CDS.1253) or (Aeromonas_bestiarum_S11_bc11__testmultiplegenomes.RAST.CDS.524 or Aeromonas_bestiarum_S11_bc11__testmultiplegenomes.RAST.CDS.1254)

Genes: Aeromonas_bestiarum_S11_bc11__testmultiplegenomes.RAST.CDS.1247, Aeromonas_bestiarum_S11_bc11__testmultiplegenomes.RAST.CDS.2014, Aeromonas_bestiarum_S11_bc11__testmultiplegenomes.RAST.CDS.2015, Aeromonas_bestiarum_S11_bc11__testmultiplegenomes.RAST.CDS.292, Aeromonas_bestiarum_S11_bc11__testmultiplegenomes.RAST.CDS.428, Aeromonas_bestiarum_S11_bc11__testmultiplegenomes.RAST.CDS.1244, Aeromonas_bestiarum_S11_bc11__testmultiplegenomes.RAST.CDS.1245, Aeromonas_bestiarum_S11_bc11__testmultiplegenomes.RAST.CDS.1246, Aeromonas_bestiarum_S11_bc11__testmultiplegenomes.RAST.CDS.526, Aeromonas_bestiarum_S11_bc11__testmultiplegenomes.RAST.CDS.3743, Aeromonas_bestiarum_S11_bc11__testmultiplegenomes.RAST.CDS.523, Aeromonas_bestiarum_S11_bc11__testmultiplegenomes.RAST.CDS.1253, Aeromonas_bestiarum_S11_bc11__testmultiplegenomes.RAST.CDS.524, Aeromonas_bestiarum_S11_bc11__testmultiplegenomes.RAST.CDS.1254